# Glycosylphosphatidylinositol (GPI)-anchor biosynthesis - Dinoponera quadriceps
KEGG pathway dqu00563
Organism: Dinoponera quadriceps (Eukaryotes > Animals > Insects > Hymenoptera)
Genes are placed on KEGG's reference pathway by orthology. The organism may not use every step.
Class: Metabolism > Glycan biosynthesis and metabolism

GPI-anchor remodeling (module M00983, complete in this genome)
Step 1: C22970 => C22971. C22970 + H2O <=> C22971 + Hexadecanoic acid (R13398, EC 3.-.-.-). Catalysed by GPI inositol-deacylase: PGAP1 (106751456).
Step 2: C22971 => C22963. C22971 + H2O <=> C22963 + Ethanolamine phosphate (R13399, EC 3.1.-.-). Catalysed by ethanolamine phosphate phosphodiesterase: PGAP5 (106742834), Mppe (106743730).
Step 3: C22963 => C22964. C22963 + H2O <=> C22964 + Unsaturated fatty acid (R13394, EC 3.1.1.-). Catalysed by post-GPI attachment to proteins factor 3: PGAP3 (106749900).
Step 4: C22964 => C22965. C22964 + Stearoyl-CoA <=> C22965 + CoA (R13396, EC 2.3.1.-). Catalysed by post-GPI attachment to proteins factor 2: 106748467, 106748625.

GPI-anchor biosynthesis, core oligosaccharide (module M00065, partly present)
Step 1: 1-Phosphatidyl-D-myo-inositol => (GlcNAc)1 (Ino-P)1. UDP-N-acetyl-D-glucosamine + 1-Phosphatidyl-D-myo-inositol <=> UDP + G00143 (R05916, EC 2.4.1.198). Catalysed by phosphatidylinositol N-acetylglucosaminyltransferase subunit A: PIG-A (106744110); phosphatidylinositol N-acetylglucosaminyltransferase subunit C: PIG-C (106747361); phosphatidylinositol N-acetylglucosaminyltransferase subunit Q: PIG-Q (106752312); phosphatidylinositol N-acetylglucosaminyltransferase subunit P: PIG-P (106745792).
Step 2: (GlcNAc)1 (Ino-P)1 => (GlcN)1 (Ino-P)1. G00143 + H2O <=> G00144 + Acetate (R05917, EC 3.5.1.89). Catalysed by N-acetylglucosaminylphosphatidylinositol deacetylase: PIG-L (106740738).
Step 3: (GlcN)1 (Ino-P)1 => (GlcN)1 (Ino(acyl)-P)1. G00144 + Palmitoyl-CoA <=> G00145 + CoA (R05918, EC 2.3.-.-). Catalysed by glucosaminylphosphatidylinositol acyltransferase: PIG-Wa (106747336).
Step 4: (GlcN)1 (Ino(acyl)-P)1 => (GlcN)1 (Ino(acyl)-P)1 (Man)1. Dolichyl phosphate D-mannose + G00145 <=> Dolichyl phosphate + G00146 (R05919, EC 2.4.1.-). Catalysed by GPI mannosyltransferase 1 subunit M: PIG-M (106744528); GPI mannosyltransferase 1 subunit X: PIG-X (106751940).
Step 5: (GlcN)1 (Ino(acyl)-P)1 (Man)1 <=> (GlcN)1 (Ino(acyl)-P)1 (Man)2. G00146 + Dolichyl phosphate D-mannose <=> G13128 + Dolichyl phosphate (R12350, EC 2.4.1.-). Catalysed by GPI mannosyltransferase 2: PIG-V (106745649).
Step 6: (GlcN)1 (Ino(acyl)-P)1 (Man)2 <=> (GlcN)1 (Ino(acyl)-P)1 (Man)2 (EtN)1 (P)1. G13128 + Phosphatidylethanolamine <=> G00148 + 1,2-Diacyl-sn-glycerol (R12351, EC 2.7.-.-). Catalysed by GPI ethanolamine phosphate transferase 1: PIG-N (106747321).
Step 7: (GlcN)1 (Ino(acyl)-P)1 (Man)2 (EtN)1 (P)1 => (GlcN)1 (Ino(acyl)-P)1 (Man)3 (EtN)1 (P)1. Dolichyl phosphate D-mannose + G00148 <=> Dolichyl phosphate + G00149 (R05922, EC 2.4.1.-). Catalysed by GPI mannosyltransferase 3: PIG-B (106743589).
Step 8: (GlcN)1 (Ino(acyl)-P)1 (Man)3 (EtN)1 (P)1 => (GlcN)1 (Ino(acyl)-P)1 (Man)3 (EtN)2 (P)2. Phosphatidylethanolamine + G00149 <=> 1,2-Diacyl-sn-glycerol + G13044 (R08107, EC 2.7.-.-). Catalysed by GPI ethanolamine phosphate transferase 2/3 subunit F: PIG-F (106741449); GPI ethanolamine phosphate transferase 3 subunit O: PIG-O (106743080).
Step 9: (GlcN)1 (Ino(acyl)-P)1 (Man)3 (EtN)2 (P)2 => (GlcN)1 (Ino(acyl)-P)1 (Man)3 (EtN)3 (P)3. Phosphatidylethanolamine + G13044 <=> 1,2-Diacyl-sn-glycerol + G13152 (R12702, EC 2.7.-.-). Catalysed by GPI ethanolamine phosphate transferase 2/3 subunit F: PIG-F; ethanolamine phosphate transferase 2 subunit G: PIG-G (106742852).

Further reactions
- Dolichyl phosphate D-mannose + (GlcN)1 (Ino(acyl)-P)1 (Man)3 (EtN)1 (P)1 => (GlcN)1 (Ino(acyl)-P)1 (Man)4 (EtN)1 (P)1. Dolichyl phosphate D-mannose + G00149 <=> Dolichyl phosphate + G00140 (R07129, EC 2.4.1.-). Catalysed by GPI mannosyltransferase 4: PIG-Z (106743429).
- (GlcN)1 (Ino(acyl)-P)1 (Man)4 (EtN)1 (P)1 + Phosphatidylethanolamine => (GlcN)1 (Ino(acyl)-P)1 (Man)4 (EtN)2 (P)2. Phosphatidylethanolamine + G00140 <=> 1,2-Diacyl-sn-glycerol + G00141 (R05923, EC 2.7.-.-). Catalysed by GPI ethanolamine phosphate transferase 2/3 subunit F: PIG-F; GPI ethanolamine phosphate transferase 3 subunit O: PIG-O.
- (GlcN)1 (Ino(acyl)-P)1 (Man)4 (EtN)2 (P)2 + Phosphatidylethanolamine => (GlcN)1 (Ino(acyl)-P)1 (Man)4 (EtN)3 (P)3. Phosphatidylethanolamine + G00141 <=> 1,2-Diacyl-sn-glycerol + G00151 (R05924, EC 2.7.-.-). Catalysed by GPI ethanolamine phosphate transferase 2/3 subunit F: PIG-F; ethanolamine phosphate transferase 2 subunit G: PIG-G.
- C22972 => Hexadecanoic acid + C22966. C22972 + H2O <=> C22966 + Hexadecanoic acid (R12687, EC 3.-.-.-). Catalysed by GPI inositol-deacylase: PGAP1.

Other genes on the map
- GAA1 (106751776): glycosylphosphatidylinositol anchor attachment 1 protein isoform X1 [K05289]
- PIG-K (106743297): putative GPI-anchor transamidase [K05290]
- PIG-S (106751296): GPI transamidase component PIG-S [K05291]
- PIG-T (106742375): GPI transamidase component PIG-T [K05292]
- PIG-U (106743737): phosphatidylinositol glycan anchor biosynthesis class U protein [K05293]

Modules complete in this genome
- GPI-anchor remodeling (M00983)
